Glycolysis in Brachyspira suanatina

Class: Carbohydrate degradation. Proteins placed by automatic annotation (unreviewed entries).

Sub-pathway: D-glyceraldehyde 3-phosphate and glycerone phosphate from D-glucose
Step 2 of 4: glucose-6-phosphate isomerase (EC 5.3.1.9). Genes: pgiB (BRSU_1877, A0A0G4K8H4)
  alpha-D-glucose 6-phosphate = beta-D-fructose 6-phosphate [RHEA:11816]
Step 3 of 4: 6-phosphofructokinase (EC 2.7.1.11). Genes: pfkA (BRSU_0517, A0A0G4K571)
  beta-D-fructose 6-phosphate + ATP = beta-D-fructose 1,6-bisphosphate + ADP + H(+) [RHEA:16109]

Sub-pathway: D-glyceraldehyde 3-phosphate from glycerone phosphate
Step 1 of 1: triose-phosphate isomerase (EC 5.3.1.1). Genes: tpiA (BRSU_1987, A0A0G4K8Q9)
  D-glyceraldehyde 3-phosphate = dihydroxyacetone phosphate [RHEA:18585]

Sub-pathway: pyruvate from D-glyceraldehyde 3-phosphate
Step 2 of 5: phosphoglycerate kinase (EC 2.7.2.3). Genes: pgk (BRSU_2484, A0A0G4KAC1)
  (2R)-3-phosphoglycerate + ATP = (2R)-3-phospho-glyceroyl phosphate + ADP [RHEA:14801]
Step 3 of 5: phosphoglycerate mutase (2,3-diphosphoglycerate-dependent) (EC 5.4.2.11); phosphoglycerate mutase (2,3-diphosphoglycerate-independent) (EC 5.4.2.12). Genes: gpmA (BRSU_2735, A0A0G4KAR3)
  (2R)-2-phosphoglycerate = (2R)-3-phosphoglycerate [RHEA:15901]
Step 4 of 5: phosphopyruvate hydratase (EC 4.2.1.11). Genes: eno (BRSU_2741, A0A0G4KAH6)
  (2R)-2-phosphoglycerate = phosphoenolpyruvate + H2O [RHEA:10164]
Step 5 of 5: pyruvate kinase (EC 2.7.1.40). Genes: BRSU_0731 (A0A0G4K5B5)
  pyruvate + ATP = phosphoenolpyruvate + ADP + H(+) [RHEA:18157]
